L-isoleucine biosynthesis I (from threonine)

Organism: Zea mays NC350
Source: MaizeGDB_E2P2_NC350 E2P2 pathway table (computationally predicted pathway/genome database)

Identifier: ILEUSYN-PWY
Pathway class: L-isoleucine Biosynthesis
Linked pathways: L-threonine -> L-threonine biosynthesis
Evidence in the reference record: experimental

Summary (from the reference record of this pathway):
All three branched-chain amino acids, leucine, isoleucine and valine, are essential amino acids, which human and animals must obtain from their diet. The biosynthesis pathways in plants are largely inferred from microbial pathways. Valine and leucine are both derived from pyruvate. Their biosynthesis shares the same initial steps. On the other hand, isoleucine is derived from threonine. However, the isoleucine biosynthesis pathway is almost parallel to valine biosynthesis, except for its first step which involves a threonine deaminase. These two pathways share four common enzymes, each enzyme has dual substrate specificity. Many steps in the branched-chain amino acid biosynthesis pathways are commercially significant targets for herbicides. They include threonine deaminase, acetolactate synthase, and ketol-acid reductoisomerase. This pathway occurs in plastids.

Reactions in order:
1. L-threonine => (Z)-2-aminobutenoate + H2O (RXN-15122)
   no enzyme is linked to this step in the database
2. (Z)-2-aminobutenoate => 2-iminobutanoate (RXN-15121; spontaneous)
3. 2-iminobutanoate + H2O => 2-oxobutanoate + ammonium (EC 3.5.99.10; RXN-15123; spontaneous)
   enzyme: 2-iminobutanoate/2-iminopropanoate deaminase, encoded by Zm00036ab332670
   follows step 1
4. H+ + pyruvate + 2-oxobutanoate => (S)-2-aceto-2-hydroxybutanoate + CO2 (EC 2.2.1.6; ACETOOHBUTSYN-RXN)
   enzyme: acetolactate synthase, encoded by Zm00036ab115680, Zm00036ab186450, Zm00036ab189740, Zm00036ab247780, Zm00036ab252690
   follows step 1
5. H+ + (S)-2-aceto-2-hydroxybutanoate + NADPH => (R)-2,3-dihydroxy-3-methylpentanoate + NADP+ (EC 1.1.1.86; ACETOOHBUTREDUCTOISOM-RXN)
   enzyme: ketol-acid reductoisomerase (NADP(+)), encoded by Zm00036ab158760, Zm00036ab162410, Zm00036ab354440
6. (R)-2,3-dihydroxy-3-methylpentanoate => (3S)-3-methyl-2-oxopentanoate + H2O (EC 4.2.1.9; DIHYDROXYMETVALDEHYDRAT-RXN)
   enzyme: dihydroxy-acid dehydratase, encoded by Zm00036ab040120, Zm00036ab181550
7. L-glutamate + (3S)-3-methyl-2-oxopentanoate => L-isoleucine + 2-oxoglutarate (EC 2.6.1.42; BRANCHED-CHAINAMINOTRANSFERILEU-RXN)
   enzyme: branched-chain-amino-acid transaminase, encoded by Zm00036ab010100, Zm00036ab018090, Zm00036ab023280, Zm00036ab076420, Zm00036ab415790

Genes (16): Zm00036ab332670, Zm00036ab115680, Zm00036ab186450, Zm00036ab189740, Zm00036ab247780, Zm00036ab252690, Zm00036ab158760, Zm00036ab162410, Zm00036ab354440, Zm00036ab040120, Zm00036ab181550, Zm00036ab010100, Zm00036ab018090, Zm00036ab023280, Zm00036ab076420, Zm00036ab415790
